One subsystem of KBase model GCF_000018425.1, a genome-scale metabolic model of Candidatus Desulforudis audaxviator MP104C: 4 reactions and 9 genes.
The model file names no subsystems; reactions are grouped by the subsystem or pathway that their identifiers have in BiGG, VMH, KEGG or MetaCyc, so a group may be only a fragment of its pathway.

- Tartrate → H2O + Oxaloacetate in the cytosol. (R,R)-tartrate hydro-lyase (oxaloacetate-forming) (EC 4.2.1.32), encoded by (DAUD_RS06340 and DAUD_RS09750) or (DAUD_RS09745 and DAUD_RS06345).
- NAD + Formate → NADH + CO2 in the cytosol. Formate:NAD+ oxidoreductase (EC 1.17.1.9, 1.2.1.2), encoded by (DAUD_RS08030 and DAUD_RS08035) or (DAUD_RS05245 and DAUD_RS08025) or DAUD_RS11725.
- Succinate + Glyoxalate → Isocitrate in the cytosol. isocitrate glyoxylate-lyase (succinate-forming) (EC 4.1.3.1), no gene assigned.
- H2O + NAD + Glycolaldehyde → NADH + 2 H+ + Glycolate in the cytosol. glycolaldehyde:NAD+ oxidoreductase (EC 1.2.1.21), no gene assigned.

Subsystem: Glyoxylate and dicarboxylate metabolism